A KEGG organism pathway
Organism: Paenibacillus donghaensis (Prokaryotes > Bacteria > Bacilli > Paenibacillus)
The steps and any description are KEGG's general ones. This genome's genes are matched to them by orthology.

[Reactions]
- Phosphonoacetaldehyde => Acetaldehyde. Phosphonoacetaldehyde + H2O <=> Acetaldehyde + Orthophosphate (R00747, EC 3.11.1.1). Catalysed by phosphonoacetaldehyde hydrolase: B9T62_17295.
- alpha-D-Ribose 1,2-cyclic phosphate 5-phosphate => D-Ribose 1,5-bisphosphate. alpha-D-Ribose 1,2-cyclic phosphate 5-phosphate + H2O <=> D-Ribose 1,5-bisphosphate (R10205, EC 3.1.4.55). Catalysed by phosphoribosyl 1,2-cyclic phosphate phosphodiesterase: B9T62_01365.
- 2-Aminoethylphosphonate => Phosphonoacetaldehyde. 2-Aminoethylphosphonate + Pyruvate <=> Phosphonoacetaldehyde + L-Alanine (R04152, EC 2.6.1.37). Catalysed by 2-aminoethylphosphonate-pyruvate transaminase: phnW (B9T62_17300).

The pathway described above: Phosphonate and phosphinate metabolism - Paenibacillus donghaensis
KEGG pathway pdh00440
Class: Metabolism > Metabolism of other amino acids
